A KEGG organism pathway
Organism: Sylvia atricapilla (blackcap) (Eukaryotes > Animals > Birds > Passeriformes)
Genes are placed on KEGG's reference pathway by orthology. The organism may not use every step.
Only part of this genome's gene assignments is listed here.

Interactions and regulation (reference wiring, genes placed by orthology):
TNFSF10 activates 136372569 [TNFRSF10A_B].
136372569 [TNFRSF10A_B] activates FADD.
FADD activates CASP8/136363408 [CASP8] and CASP10.
CASP10 activates BID.
CASP8/136363408 [CASP8] activates CASP6, CASP3, CASP7 and BID.
CASP6 inhibits LMNA group (LMNA, LMNB2, LMNB1, 136367012 [LMNB]) and ACTB/ACTG1/136367200 [ACTB_G1].
CASP7 inhibits PARP1/PARP3 and ACTB/ACTG1/136367200 [ACTB_G1].
CASP3 inhibits SPTAN1, PARP1/PARP3, DFFA and ACTB/ACTG1/136367200 [ACTB_G1].
FASLG activates FAS.
FAS activates FADD and DAXX.
DAXX activates MAP3K5.
MAP3K5 activates MAPK10/MAPK8/MAPK9 by phosphorylation.
MAPK10/MAPK8/MAPK9 inhibits BCL2L1 and BCL2 by phosphorylation.
MAPK10/MAPK8/MAPK9 activates BID.
MAPK10/MAPK8/MAPK9 activates JUN and FOS by phosphorylation.
BCL2 inhibits BAX and BAK1.
BCL2L1 inhibits BAX and BAK1.
FOS induces expression of FAS, FASLG and BCL2L11.
JUN induces expression of FAS, FASLG and BCL2L11.
CFLAR inhibits CASP8/136363408 [CASP8] and CASP10.
The complex of TRAF2 + ERN2/ERN1 activates MAP3K5.
EIF2AK3 phosphorylates EIF2S1.
EIF2S1 activates ATF4.
Calcium cation activates CAPN11/CAPN2.
136372265 [GZMB] inhibits TUBA1B/136363587 [TUBA]/136365708 [TUBA], 136372994 [MCL1], LMNA group, PARP1/PARP3 and DFFA.
136372265 [GZMB] activates CASP3, CASP7, CASP8/136363408 [CASP8] and BID.
TNFRSF1A activates the complex of FADD + TRADD and the complex of TRAF2 + RIPK1 + TRADD.
The complex of FADD + TRADD activates CASP8/136363408 [CASP8] and CASP10.
TRAF2 activates DAB2IP and MAP3K14.
DAB2IP activates MAP3K5.
MAP3K14 activates CHUK/IKBKB/136374835 [IKBKG] by phosphorylation.
CHUK/IKBKB/136374835 [IKBKG] phosphorylates NFKBIA.
NFKBIA dissociates from NFKB1.
NFKB1 induces expression of PTPN13, CFLAR, BIRC2 group (BIRC2, XIAP, 136358495 [BIRC5], 136363821 [BIRC5]), GADD45A/GADD45G, TRAF1/TRAF2, BCL2L1 and BCL2A1.
The complex of CASP2 + PIDD1 activates BID.
CTSB group (CTSB, CTSC, CTSD, CTSH, CTSK, CTSL, CTSO, CTSS, CTSZ) inhibits BCL2L1, BCL2 and BIRC2 group.
CTSB group activates BID.
BIRC2 group inhibits CASP9, CASP3 and CASP7.
CASP9 inhibits PARP1/PARP3.
CASP9 activates CASP6, CASP3 and CASP7.
136372994 [MCL1] inhibits BCL2L11.
BCL2L11 inhibits BCL2L1 and BCL2.
BCL2L11 activates BAX.
DIABLO inhibits BIRC2 group.
SEPTIN4 inhibits BIRC2 group.
HTRA2 inhibits BIRC2 group.
PMAIP1 inhibits BCL2 and BCL2L1.
CYCS activates CASP9.
CYCS binds APAF1.
APAF1 activates CASP9.
NGF activates NTRK1.
NTRK1 indirectly activates PIK3CA group (PIK3CA, PIK3CB, PIK3CD, PIK3R3, PIK3R2, PIK3R1) and HRAS/KRAS/NRAS.
HRAS/KRAS/NRAS activates RAF1.
RAF1 activates MAP2K1/MAP2K2 by phosphorylation.
MAP2K1/MAP2K2 activates MAPK1 by phosphorylation.
MAPK1 indirectly induces expression of BCL2.
PIK3CA group activates Phosphatidylinositol-3,4,5-trisphosphate.
Phosphatidylinositol-3,4,5-trisphosphate activates PDPK1.
PDPK1 activates AKT3/AKT1/136374919 [AKT] by phosphorylation.
AKT3/AKT1/136374919 [AKT] activates CHUK/IKBKB/136374835 [IKBKG] by phosphorylation.
CSF2RB activates HRAS/KRAS/NRAS.
CSF2RB indirectly activates PIK3CA group.

Genes:
PIK3CA (136365371): phosphatidylinositol 4,5-bisphosphate 3-kinase catalytic subunit alpha isoform [K00922; EC 2.7.1.153]
PIK3CB (136365496): phosphatidylinositol 4,5-bisphosphate 3-kinase catalytic subunit beta isoform [K00922; EC 2.7.1.153]
PIK3CD (136370868): phosphatidylinositol 4,5-bisphosphate 3-kinase catalytic subunit delta isoform isoform X1 [K00922; EC 2.7.1.153]
ENDOG (136369705): endonuclease G, mitochondrial [K01173]
CTSC (136375655): (RefSeq) dipeptidyl peptidase 1 [K01275; EC 3.4.14.1]
136372265: cathepsin G-like [K01353; EC 3.4.21.79]
CTSB (136358686): cathepsin B [K01363; EC 3.4.22.1]
CTSL (136374129): procathepsin L [K01365; EC 3.4.22.15]
CTSH (136366873): (RefSeq) pro-cathepsin H [K01366; EC 3.4.22.16]
CAPN11 (136359389): calpain-11 [K01367; EC 3.4.22.52]
CTSS (136372915): (RefSeq) cathepsin S [K01368; EC 3.4.22.27]
CTSK (136372936): (RefSeq) cathepsin K [K01371; EC 3.4.22.38]
CTSO (136360431): (RefSeq) cathepsin O [K01374; EC 3.4.22.42]
CTSD (136362427): cathepsin D [K01379; EC 3.4.23.5]
APAF1 (136361427): apoptotic protease-activating factor [K02084]
BAX (136374888): apoptosis regulator BAX [K02159]
BCL2 (136365497): apoptosis regulator Bcl-2 [K02161]
BCL2A1 (136366779): hematopoietic Bcl-2-related protein A1 [K02162]
CASP2 (136375526): (RefSeq) caspase-2 [K02186; EC 3.4.22.55]
CASP3 (136359997): (RefSeq) caspase-3 [K02187; EC 3.4.22.56]
DAXX (136373097): death-associated protein 6 [K02308]
DFFA (136370876): DNA fragmentation factor, 45 kD, alpha subunit [K02310]
DFFB (136370703): DNA fragmentation factor, 40 kD, beta subunit [K02311; EC 3.-.-.-]
FADD (136362156): FAS-associated death domain protein [K02373]
PTPN13 (136360667): tyrosine-protein phosphatase non-receptor type 13 [K02374]
136372994: myeloid leukemia cell differntiation protein MCL-1 [K02539]
NFKB1 (136360541): nuclear factor NF-kappa-B p105 subunit [K02580]
NGF (136371719): nerve growth factor, beta [K02582]
PIK3R3 (136364853): phosphatidylinositol 3-kinase regulatory subunit gamma [K02649]
PIK3R2 (136371928): phosphatidylinositol 3-kinase regulatory subunit beta isoform X1 [K02649]
PIK3R1 (136374658): phosphatidylinositol 3-kinase regulatory subunit alpha isoform X1 [K02649]
HRAS (136362475): GTPase HRas [K02833]
RIPK1 (136365104): receptor-interacting serine/threonine-protein kinase 1 [K02861; EC 2.7.11.1]
TNFRSF1A (136375488): (RefSeq) tumor necrosis factor receptor superfamily member 1A isoform X1 [K03158]
TRADD (136366609): tumor necrosis factor receptor type 1-associated DEATH domain protein [K03171]
TRAF1 (136369831): TNF receptor-associated factor 1 [K03172]
TRAF2 (136369649): TNF receptor-associated factor 2 isoform X1 [K03173; EC 2.3.2.27]
NTRK1 (136372874): neurotrophic tyrosine kinase receptor type 1 [K03176; EC 2.7.10.1]
EIF2S1 (136362655): eukaryotic translation initiation factor 2 subunit 1 [K03237]
CAPN2 (136359542): calpain-2 catalytic subunit [K03853; EC 3.4.22.53]
RAF1 (136366092): RAF proto-oncogene serine/threonine-protein kinase isoform X1 [K04366; EC 2.7.11.1]
MAP2K1 (136366905): dual specificity mitogen-activated protein kinase kinase 1 [K04368; EC 2.7.12.2]
MAP2K2 (136371752): dual specificity mitogen-activated protein kinase kinase 2 [K04369; EC 2.7.12.2]
MAPK1 (136368917): mitogen-activated protein kinase 1 [K04371; EC 2.7.11.24]
ATF4 (136361837): cyclic AMP-dependent transcription factor ATF-4 [K04374]
FOS (136363007): proto-oncogene protein c-fos [K04379]
FASLG (136365216): (RefSeq) tumor necrosis factor ligand superfamily member 6 [K04389]
FAS (136364190): (RefSeq) tumor necrosis factor receptor superfamily member 6 [K04390]
CASP6 (136360505): (RefSeq) caspase-6 isoform X1 [K04396; EC 3.4.22.59]
CASP7 (136364021): (RefSeq) LOW QUALITY PROTEIN: caspase-7 [K04397; EC 3.4.22.60]
136363408: caspase-8-like isoform X1 [K04398; EC 3.4.22.61]
CASP8 (136363409): (RefSeq) caspase-8 [K04398; EC 3.4.22.61]
CASP9 (136370781): (RefSeq) caspase-9 isoform X1 [K04399; EC 3.4.22.62]
CASP10 (136363401): (RefSeq) caspase-10 [K04400; EC 3.4.22.63]
GADD45A (136365059): growth arrest and DNA-damage-inducible protein [K04402]
GADD45G (136373535): growth arrest and DNA-damage-inducible protein [K04402]
MAP3K5 (136359196): mitogen-activated protein kinase kinase kinase 5 [K04426; EC 2.7.11.25]
MAPK10 (136360685): mitogen-activated protein kinase 10 isoform X1 [K04440; EC 2.7.11.24]
MAPK8 (136364206): mitogen-activated protein kinase 8 isoform X1 [K04440; EC 2.7.11.24]
MAPK9 (136367465): mitogen-activated protein kinase 9 isoform X1 [K04440; EC 2.7.11.24]
JUN (136365098): transcription factor AP-1 [K04448]
AKT3 (136359382): RAC-gamma serine/threonine-protein kinase [K04456; EC 2.7.11.1]
AKT1 (136362823): RAC-alpha serine/threonine-protein kinase isoform X1 [K04456; EC 2.7.11.1]
136374919: RAC serine/threonine-protein kinase [K04456; EC 2.7.11.1]
MAP3K14 (136372238): mitogen-activated protein kinase kinase kinase 14 [K04466; EC 2.7.11.25]
CHUK (136364390): inhibitor of nuclear factor kappa-B kinase subunit alpha [K04467; EC 2.7.11.10]
BCL2L1 (136368497): bcl-2-like protein 1 [K04570]
TNFSF10 (136365365): (RefSeq) tumor necrosis factor ligand superfamily member 10 [K04721]
136372569: tumor necrosis factor receptor superfamily member 10B-like isoform X1 [K04722]
CFLAR (136363400): CASP8 and FADD-like apoptosis regulator isoform X1 [K04724]
XIAP (136370371): (RefSeq) E3 ubiquitin-protein ligase XIAP [K04725; EC 2.3.2.27]
BID (136361079): BH3 interacting domain death agonist [K04726]
AIFM1 (136370437): apoptosis-inducing factor 1 [K04727; EC 1.-.-.-]
ATM (136357597): serine-protein kinase ATM [K04728; EC 2.7.11.1]
NFKBIA (136363045): NF-kappa-B inhibitor alpha [K04734]
CSF2RB (136361918): (RefSeq) cytokine receptor common subunit beta [K04738]
ITPR1 (136366227): inositol 1,4,5-trisphosphate-gated calcium channel ITPR1 isoform X1 [K04958]
ITPR2 (136361621): inositol 1,4,5-triphosphate receptor type 2 [K04959]
ITPR3 (136371582): inositol 1,4,5-triphosphate receptor type 3 [K04960]
136367200: actin beta/gamma 1 [K05692]
ACTB (136367928): actin beta/gamma 1 [K05692]
ACTG1 (136369445): actin beta/gamma 1 [K05692]
SPTAN1 (136369690): spectrin alpha, non-erythrocytic (fodrin) [K06114]
PDPK1 (136368230): 3-phosphoinositide-dependent protein kinase 1 isoform X1 [K06276; EC 2.7.11.1]
IKBKB (136372638): inhibitor of nuclear factor kappa-B kinase subunit beta [K07209; EC 2.7.11.10]
136374835: inhibitor of nuclear factor kappa-B kinase subunit gamma [K07210]
136363587: tubulin alpha-5 chain [K07374]
136365708: tubulin alpha-3 chain-like [K07374]
TUBA1B (136372836): tubulin alpha-1B chain [K07374]
136367012: lamin B [K07611]
LMNB2 (136371970): lamin B [K07611]
LMNB1 (136374506): lamin B [K07611]
KRAS (136361624): GTPase KRas isoform X1 [K07827]
NRAS (136371498): GTPase NRas [K07828]
CTSZ (136368595): (RefSeq) cathepsin Z [K08568; EC 3.4.18.1]
HTRA2 (136360317): (RefSeq) serine protease HTRA2, mitochondrial [K08669; EC 3.4.21.108]
136358495: baculoviral IAP repeat-containing protein 5-like [K08731]
136363821: LOW QUALITY PROTEIN: baculoviral IAP repeat-containing protein 5.1-like [K08731]
CYCS (136361173): cytochrome c [K08738]
ERN2 (136368030): serine/threonine-protein kinase/endoribonuclease IRE2 isoform X1 [K08852; EC 2.7.11.1, 3.1.26.-]
ERN1 (136369505): serine/threonine-protein kinase/endoribonuclease IRE1 isoform X1 [K08852; EC 2.7.11.1, 3.1.26.-]
EIF2AK3 (136360223): eukaryotic translation initiation factor 2-alpha kinase 3 [K08860; EC 2.7.11.1]
PIDD1 (136362453): leucine-rich repeats and death domain-containing protein [K10130]
PMAIP1 (136373750): phorbol-12-myristate-13-acetate-induced protein 1 [K10131]
DIABLO (136369049): diablo [K10522]
PARP3 (136366009): protein mono-ADP-ribosyltransferase 3/4 [K10798; EC 2.4.2.-]
LMNA (136373056): lamin A/C [K12641]
BAK1 (136371687): bcl-2 homologous antagonist/killer [K14021]
BIRC2 (136357577): (RefSeq) baculoviral IAP repeat-containing protein 2 [K16060]
BCL2L11 (136359736): Bcl-2-like protein 11 [K16341]
SEPTIN4 (136369963): septin 4 [K16943]
DAB2IP (136369829): disabled homolog 2-interacting protein [K19901]
PARP1 (136359566): poly [ADP-ribose] polymerase 1 [K24070; EC 2.4.2.30]

This pathway is Apoptosis - Sylvia atricapilla (blackcap).
KEGG pathway sati04210
Class: Cellular Processes > Cell growth and death

Apoptosis is a genetically programmed process for the elimination of damaged or redundant cells by activation of caspases (aspartate-specific cysteine proteases). The onset of apoptosis is controlled by numerous interrelating processes. The 'extrinsic' pathway involves stimulation of members of the tumor necrosis factor (TNF) receptor subfamily, such as TNFRI, CD95/Fas or TRAILR (death receptors), located at the cell surface, by their specific ligands, such as TNF-alpha, FasL or TRAIL, respectively. The 'intrinsic' pathway is activated mainly by non-receptor stimuli, such as DNA damage, ER stress, metabolic stress, UV radiation or growth-factor deprivation. The central event in the 'intrinsic' pathway is the mitochondrial outer membrane permeabilization (MOMP), which leads to the release of cytochrome c. These two pathways converge at the level of effector caspases, such as caspase-3 and caspase-7. The third major pathway is initiated by the constituents of cytotoxic granules (e.g. Perforin and Granzyme B) that are released by CTLs (cytotoxic T-cells) and NK (natural killer) cells. Granzyme B, similarly to the caspases, cleaves its substrates after aspartic acid residues, suggesting that this protease has the ability to activate members of the caspase family directly. It is the balance between the pro-apoptotic and anti-apoptotic signals that eventually determines whether cells will undergo apoptosis, survive or proliferate. TNF family of ligands activates anti-apoptotic or cell-survival signals as well as apoptotic signals. NGF and Interleukin-3 promotes the survival, proliferation and differentiation of neurons or hematopoietic cells, respectively. Withdrawal of these growth factors leads to cell death, as described above.
